Fluorobenzoate degradation - Mucilaginibacter gossypii
KEGG pathway mgos00364
Organism: Mucilaginibacter gossypii (Prokaryotes > Bacteria > Bacteroidota > Mucilaginibacter)
Derived from the reference map by orthology, which does not show that the pathway is active here.
Class: Metabolism > Xenobiotics biodegradation and metabolism

[Reactions]
* 5-Fluoromuconolactone => 2-Maleylacetate. 5-Fluoromuconolactone + H2O <=> 2-Maleylacetate + Hydrofluoric acid (R08120, EC 3.1.1.45). Catalysed by carboxymethylenebutenolidase: DIU38_019330, DIU38_027105.
* 4-Fluoromuconolactone => 2-Maleylacetate. 4-Fluoromuconolactone + H2O <=> 2-Maleylacetate + Hydrofluoric acid (R08121, EC 3.1.1.45). Catalysed by carboxymethylenebutenolidase: DIU38_019330, DIU38_027105.
